Organism: Triticum turgidum
Source: MapMan bin assignment (PLAZA 5.0)

Genes assigned to this bin (2):
- TRITD5Av1G098610
- TRITD5Bv1G079260

MapMan bin: Protein translocation > endoplasmic reticulum > co-translational insertion system > SRP (signal recognition particle) complex > component SRP68
Identifier: 23.3.1.1.6
Parent bin: Protein translocation > endoplasmic reticulum > co-translational insertion system > SRP (signal recognition particle) complex
